# Base excision repair - Dolichospermum compactum
KEGG pathway dcm03410
Organism: Dolichospermum compactum (Prokaryotes > Bacteria > Cyanobacteriota > Dolichospermum)
Projected from a reference pathway through KEGG orthologs, so not all of it need apply to this organism.
Only part of this genome's gene assignments is listed here.
Class: Genetic Information Processing > Replication and repair

Base excision repair (BER) is the predominant DNA damage repair pathway for the processing of small base lesions, derived from oxidation and alkylation damages. BER is normally defined as DNA repair initiated by lesion-specific DNA glycosylases and completed by either of the two sub-pathways: short-patch BER where only one nucleotide is replaced and long-patch BER where 2-13 nucleotides are replaced. Each sub-pathway of BER relies on the formation of protein complexes that assemble at the site of the DNA lesion and facilitate repair in a coordinated fashion. This process of complex formation appears to provide an increase in specificity and efficiency to the BER pathway, thereby facilitating the maintenance of genome integrity by preventing the accumulation of highly toxic repair intermediates.

Genes
  NIES806_27750: exodeoxyribonuclease III [K01142; EC 3.1.11.2]
  NIES806_30350: DNA ligase, NAD-dependent [K01972; EC 6.5.1.2]
  NIES806_17940: formamidopyrimidine-DNA glycosylase [K10563; EC 3.2.2.23, 4.2.99.18]
  NIES806_47050: endonuclease III [K10773; EC 3.2.2.-, 4.2.99.18]
  NIES806_41190: phage SPO1 DNA polymerase-like protein [K21929; EC 3.2.2.27]
